One subsystem of AGORA2 Acaricomes phytoseiuli DSM 14247, a genome-scale metabolic model of Acaricomes phytoseiuli DSM 14247, version 2.01: 11 reactions and 9 genes.

1. 3,4-Dihydroxy-2-butanone-4-phosphate synthase, EC 4.1.99.12
   D-ribulose 5-phosphate(2-) -> 3,4-dihydroxy-2-butanone 4-phosphate + Formate + H+  (cytosol)
   Genes: (C501_RS0108320 or C501_RS12915) and (C501_RS12915 or C501_RS0108320)

2. riboflavin synthase, EC 2.5.1.9
   4-(1-D-Ribitylamino)-5-aminouracil + 3,4-dihydroxy-2-butanone 4-phosphate -> 6,7-Dimethyl-8-(1-D-ribityl)lumazine + 2 H2O + phosphate  (cytosol)
   Genes: C501_RS0108325

3. riboflavin synthase, EC 2.5.1.9
   2 6,7-Dimethyl-8-(1-D-ribityl)lumazine -> 4-(1-D-Ribitylamino)-5-aminouracil + Riboflavin  (cytosol)
   Genes: C501_RS0108310

4. Riboflavin Kinase, EC 2.7.1.26
   ATP + Riboflavin -> ADP + FMN + H+  (cytosol)
   Genes: C501_RS0110250 and C501_RS0110250

5. FMN Adenylyltransferase, EC 2.7.7.2
   ATP + FMN + H+ -> FAD + Diphosphate  (cytosol)
   Genes: C501_RS0110250 and C501_RS0110250

6. FMN reductase, EC 1.5.1.29
   FMN + H+ + NADH -> Reduced FMN + NAD+  (cytosol)
   Genes: C501_RS0101805

7. GTP cyclohydrolase II, EC 3.5.4.25
   GTP + 3 H2O -> 2,5-Diamino-6-hydroxy-4-(5-phosphoribosylamino)-pyrimidine + Formate + 2 H+ + Diphosphate  (cytosol)
   Genes: C501_RS0108320 or C501_RS12915

8. diaminohydroxyphosphoribosylaminopyrimidine deaminase, EC 3.5.4.26
   2,5-Diamino-6-hydroxy-4-(5-phosphoribosylamino)-pyrimidine + H2O + H+ -> 5-Amino-6-(5-phosphoribosylamino)uracil + Ammonium  (cytosol)
   Genes: C501_RS12910 and C501_RS12910

9. 5-amino-6-(5-phosphoribosylamino)uracil reductase, EC 1.1.1.193
   5-Amino-6-(5-phosphoribosylamino)uracil + H+ + NADPH -> 5-Amino-6-(5-phosphoribitylamino)uracil + NADP+  (cytosol)
   Genes: C501_RS12910

10. GTP diphosphokinase, EC 2.7.6.5
   ATP + GTP -> AMP + Guanosine 3-diphosphate 5-triphosphate + H+  (cytosol)
   Genes: C501_RS0111075

11. 5-Nucleotidase (dTMP), EC 3.1.3.35, 3.1.3.5, 3.1.3.89
   H2O + NMN -> phosphate + N-Ribosylnicotinamide  (cytosol)
   Genes: C501_RS0109945

Subsystem: Vitamin B2 metabolism